Organism: Malus domestica
Source: MapMan bin assignment (PLAZA 5.0)

Genes assigned to this bin (7):
MD01G1038200, MD05G1206800, MD08G1047300, MD08G1196200, MD10G1193900, MD15G1046600, MD15G1384000

MapMan bin: Protein homeostasis > ubiquitin-proteasome system > ubiquitin-fold protein deconjugation > ubiquitin deconjugation > UBP deubiquitinase activities > deubiquitinase (UBP15-21)
Identifier: 19.2.3.1.1.6
Parent bin: Protein homeostasis > ubiquitin-proteasome system > ubiquitin-fold protein deconjugation > ubiquitin deconjugation > UBP deubiquitinase activities
